Pathway: Cysteine and methionine metabolism - Corynebacterium hindlerae
KEGG pathway chin00270
Organism: Corynebacterium hindlerae (Prokaryotes > Bacteria > Actinomycetota > Corynebacterium)
Projected from a reference pathway through KEGG orthologs, so not all of it need apply to this organism.
Class: Metabolism > Amino acid metabolism

## Cysteine biosynthesis, serine => cysteine (module M00021, complete in this genome)
1. L-Serine <=> O-Acetyl-L-serine. L-Serine + Acetyl-CoA <=> O-Acetyl-L-serine + CoA (R00586, EC 2.3.1.30). Catalysed by serine O-acetyltransferase: cysE (J5O04_11725).
2. O-Acetyl-L-serine + Hydrogen sulfide => L-Cysteine. O-Acetyl-L-serine + Hydrogen sulfide <=> L-Cysteine + Acetate (R00897, EC 2.5.1.47). Catalysed by cysteine synthase: cysK (J5O04_11720).

## Methionine biosynthesis, aspartate => homoserine => methionine (module M00017, partly present)
1. L-Aspartate => 4-Phospho-L-aspartate. ATP + L-Aspartate <=> ADP + 4-Phospho-L-aspartate (R00480, EC 2.7.2.4). Catalysed by aspartate kinase: J5O04_02605.
2. 4-Phospho-L-aspartate => L-Aspartate 4-semialdehyde. L-Aspartate 4-semialdehyde + Orthophosphate + NADP+ <=> 4-Phospho-L-aspartate + NADPH + H+ (R02291, EC 1.2.1.11). Catalysed by aspartate-semialdehyde dehydrogenase: J5O04_02610.
3. L-Aspartate 4-semialdehyde <=> L-Homoserine. L-Homoserine + NAD+ <=> L-Aspartate 4-semialdehyde + NADH + H+ (R01773, EC 1.1.1.3). Catalysed by homoserine dehydrogenase: J5O04_09495. Alternatively: L-Homoserine + NADP+ <=> L-Aspartate 4-semialdehyde + NADPH + H+ (R01775, EC 1.1.1.3). Catalysed by homoserine dehydrogenase: J5O04_09495.
4. L-Homoserine <=> O-Succinyl-L-homoserine. Succinyl-CoA + L-Homoserine <=> CoA + O-Succinyl-L-homoserine (R01777, EC 2.3.1.46). Catalysed by homoserine O-acetyltransferase/O-succinyltransferase: J5O04_04065.
5. O-Succinyl-L-homoserine => L-Cystathionine. Reaction R03260. No gene is listed for this step.
6. From the product of step 3: L-Homoserine => O-Phospho-L-homoserine. ATP + L-Homoserine <=> ADP + O-Phospho-L-homoserine (R01771, EC 2.7.1.39). Catalysed by homoserine kinase: J5O04_09485.
7. O-Phospho-L-homoserine => L-Cystathionine. Reaction R13363. No gene is listed for this step.
8. L-Cystathionine => L-Homocysteine. Reaction R01286. No gene is listed for this step.
9. L-Homocysteine => L-Methionine. 5-Methyltetrahydrofolate + L-Homocysteine <=> Tetrahydrofolate + L-Methionine (R00946, EC 2.1.1.13). Catalysed by 5-methyltetrahydrofolate--homocysteine methyltransferase: metH (J5O04_08150). Alternatively: 5-Methyltetrahydropteroyltri-L-glutamate + L-Homocysteine <=> Tetrahydropteroyltri-L-glutamate + L-Methionine (R04405, EC 2.1.1.14). Catalysed by 5-methyltetrahydropteroyltriglutamate--homocysteine methyltransferase: metE (J5O04_08090).

## Cysteine biosynthesis, methionine => cysteine (module M00609, partly present)
1. L-Methionine => S-Adenosyl-L-methionine. Orthophosphate + Diphosphate + S-Adenosyl-L-methionine <=> ATP + L-Methionine + H2O (R00177, EC 2.5.1.6). Catalysed by S-adenosylmethionine synthetase: J5O04_07770.
2. S-Adenosyl-L-methionine => S-Adenosyl-L-homocysteine. Reaction R10404. No gene is listed for this step.
3. S-Adenosyl-L-homocysteine => S-Ribosyl-L-homocysteine. S-Adenosyl-L-homocysteine + H2O <=> S-Ribosyl-L-homocysteine + Adenine (R00194, EC 3.2.2.9). Catalysed by adenosylhomocysteine nucleosidase: mtnN (J5O04_01775).
4. S-Ribosyl-L-homocysteine => L-Homocysteine. S-Ribosyl-L-homocysteine <=> (S)-4,5-Dihydroxypentane-2,3-dione + L-Homocysteine (R01291, EC 4.4.1.21). Catalysed by S-ribosylhomocysteine lyase: J5O04_01780.
5. L-Homocysteine => L-Cystathionine. Reaction R10305. No gene is listed for this step.
6. L-Cystathionine <=> L-Cysteine. Reaction R01001. No gene is listed for this step.

## Further reactions
5'-Methylthioadenosine => 5-Methylthio-D-ribose. 5'-Methylthioadenosine + H2O <=> Adenine + 5-Methylthio-D-ribose (R01401, EC 3.2.2.9). Catalysed by adenosylhomocysteine nucleosidase: mtnN.
5'-Methylthioadenosine => S-Methyl-5-thio-D-ribose 1-phosphate. 5'-Methylthioadenosine + Orthophosphate <=> Adenine + S-Methyl-5-thio-D-ribose 1-phosphate (R01402, EC 2.4.2.28). Catalysed by purine-nucleoside/S-methyl-5'-thioadenosine phosphorylase / adenosine deaminase: pgeF (J5O04_09730).
Methanethiol => L-Methionine. O-Acetyl-L-homoserine + Methanethiol <=> L-Methionine + Acetate (R00651, EC 2.5.1.49). Catalysed by O-acetylhomoserine (thiol)-lyase: J5O04_01635, J5O04_04070.
L-Homoserine => O-Acetyl-L-homoserine. Acetyl-CoA + L-Homoserine <=> CoA + O-Acetyl-L-homoserine (R01776, EC 2.3.1.31). Catalysed by homoserine O-acetyltransferase/O-succinyltransferase: J5O04_04065.
O-Acetyl-L-homoserine => L-Homocysteine. O-Acetyl-L-homoserine + Hydrogen sulfide <=> L-Homocysteine + Acetate (R01287, EC 2.5.1.49). Catalysed by O-acetylhomoserine (thiol)-lyase: J5O04_01635, J5O04_04070.
O-Acetyl-L-homoserine => L-Homocysteine. O-Acetyl-L-homoserine + Thiosulfate + Thioredoxin + H+ <=> L-Homocysteine + Sulfite + Thioredoxin disulfide + Acetate (R02026). Catalysed by O-acetylhomoserine (thiol)-lyase: J5O04_01635, J5O04_04070.
2-Oxobutanoate <=> (S)-2-Aminobutanoate. (S)-2-Aminobutanoate + 2-Oxoglutarate <=> 2-Oxobutanoate + L-Glutamate (R10991, EC 2.6.1.42). Catalysed by branched-chain amino acid aminotransferase: J5O04_09945.
Mercaptopyruvate => 3-Mercaptolactate. 3-Mercaptolactate + NAD+ <=> Mercaptopyruvate + NADH + H+ (R03104, EC 1.1.1.27). Catalysed by L-lactate dehydrogenase: J5O04_01360, J5O04_04295.
Mercaptopyruvate => Pyruvate. Mercaptopyruvate + Thioredoxin <=> Hydrogen sulfide + Pyruvate + Thioredoxin disulfide (R03105, EC 2.8.1.2). Catalysed by thiosulfate/3-mercaptopyruvate sulfurtransferase: J5O04_00040, J5O04_04280.
L-Serine => Dehydroalanine. L-Serine <=> Dehydroalanine + H2O (R00590, EC 4.3.1.17). Catalysed by L-serine dehydratase: J5O04_07580.
O-Phospho-L-serine <=> 3-Phosphonooxypyruvate. O-Phospho-L-serine + 2-Oxoglutarate <=> 3-Phosphonooxypyruvate + L-Glutamate (R04173, EC 2.6.1.52). Catalysed by phosphoserine aminotransferase: serC (J5O04_05095).
3-Phosphonooxypyruvate <=> 3-Phospho-D-glycerate. 3-Phospho-D-glycerate + NAD+ <=> 3-Phosphonooxypyruvate + NADH + H+ (R01513, EC 1.1.1.95). Catalysed by D-3-phosphoglycerate dehydrogenase / 2-oxoglutarate reductase: J5O04_09080.
O-Phospho-L-serine => L-Cysteine. O-Phospho-L-serine + Hydrogen sulfide <=> L-Cysteine + Orthophosphate (R07274, EC 2.5.1.47). Catalysed by cysteine synthase: cysK.
(2R)-3-Sulfolactate <=> 3-Sulfopyruvate. (2R)-3-Sulfolactate + NAD+ <=> 3-Sulfopyruvate + NADH + H+ (R07136, EC 1.1.1.37). Catalysed by malate dehydrogenase: J5O04_11135.

## Modules complete in this genome
Cysteine biosynthesis, serine => cysteine (M00021)
